Selenocompound metabolism - Paenibacillus lentus
KEGG pathway plen00450
Organism: Paenibacillus lentus (Prokaryotes > Bacteria > Bacilli > Paenibacillus)
Derived from the reference map by orthology, which does not show that the pathway is active here.
Class: Metabolism > Metabolism of other amino acids

Reactions
* L-Selenocysteine => L-Alanine + Hydrogen selenide. L-Selenocysteine + Reduced acceptor <=> Hydrogen selenide + L-Alanine + Acceptor (R03599, EC 4.4.1.16). Catalysed by cysteine desulfurase / selenocysteine lyase: EIM92_19915.
* Selenate => Adenylyl selenate. ATP + Selenate <=> Diphosphate + Adenylyl selenate (R04929, EC 2.7.7.4). Catalysed by sulfate adenylyltransferase: sat (EIM92_07425).
* L-Selenocysteine => L-Selenocystathionine. O-Phosphorylhomoserine + L-Selenocysteine <=> L-Selenocystathionine + Orthophosphate (R04944, EC 2.5.1.48). Catalysed by cystathionine gamma-synthase: EIM92_20130.
* L-Selenocystathionine => Selenohomocysteine. L-Selenocystathionine + H2O <=> Selenohomocysteine + Ammonia + Pyruvate (R04941, EC 4.4.1.13). Catalysed by cysteine-S-conjugate beta-lyase: EIM92_20125.
* Selenohomocysteine => L-Selenomethionine. Selenohomocysteine + 5-Methyltetrahydropteroyltri-L-glutamate <=> L-Selenomethionine + Tetrahydropteroyltri-L-glutamate (R09365, EC 2.1.1.13, 2.1.1.14). Catalysed by 5-methyltetrahydrofolate--homocysteine methyltransferase: metH (EIM92_15435); 5-methyltetrahydropteroyltriglutamate--homocysteine methyltransferase: metE (EIM92_17250); methionine synthase / methylenetetrahydrofolate reductase (NADH): EIM92_13155.
* L-Selenomethionine => Selenomethionyl-tRNA(Met). ATP + L-Selenomethionine + tRNA(Met) <=> AMP + Diphosphate + Selenomethionyl-tRNA(Met) (R04773, EC 6.1.1.10). Catalysed by methionyl-tRNA synthetase: metG (EIM92_13480).
* L-Selenocysteine => L-Selenocystathionine. O-Succinyl-L-homoserine + L-Selenocysteine <=> L-Selenocystathionine + Succinate (R04946, EC 2.5.1.48). Catalysed by cystathionine gamma-synthase: EIM92_20130.
* Selenite => Hydrogen selenide. Hydrogen selenide + 3 NADP+ + 3 H2O <=> Selenite + 3 NADPH + 5 H+ (R03596, EC 1.8.1.9). Catalysed by thioredoxin reductase (NADPH): trxB (EIM92_08030), trxB (EIM92_03835), EIM92_17050, EIM92_13385.
* Methylselenic acid => Methaneselenol. 2 NADPH + 2 H+ + Methylselenic acid <=> 2 NADP+ + 2 H2O + Methaneselenol (R09372, EC 1.8.1.9). Catalysed by thioredoxin reductase (NADPH): trxB, EIM92_17050, EIM92_13385.
